Pathway: Alanine, aspartate and glutamate metabolism - Anoxybacillus ayderensis
KEGG pathway aayd00250
Organism: Anoxybacillus ayderensis (Prokaryotes > Bacteria > Bacilli > Anoxybacillus)
The steps and any description are KEGG's general ones. This genome's genes are matched to them by orthology.
Only part of this genome's gene assignments is listed here.
Class: Metabolism > Amino acid metabolism

## Reactions
- 4-Aminobutanoate <=> Succinate semialdehyde. 4-Aminobutanoate + 2-Oxoglutarate <=> Succinate semialdehyde + L-Glutamate (R01648, EC 2.6.1.19). Catalysed by 4-aminobutyrate aminotransferase / (S)-3-amino-2-methylpropionate transaminase / 5-aminovalerate transaminase: gabT (B379_14070).
- L-Glutamate <=> Ammonia + 2-Oxoglutarate. L-Glutamate + NAD+ + H2O <=> 2-Oxoglutarate + Ammonia + NADH + H+ (R00243, EC 1.4.1.2). Catalysed by glutamate dehydrogenase: B379_13240.
- L-Glutamate <=> Ammonia + 2-Oxoglutarate. L-Glutamate + NADP+ + H2O <=> 2-Oxoglutarate + Ammonia + NADPH + H+ (R00248, EC 1.4.1.13). Catalysed by glutamate synthase (NADPH) small chain: B379_14045.
- L-Glutamine + 2-Oxoglutarate => L-Glutamate. 2 L-Glutamate + NADP+ <=> L-Glutamine + 2-Oxoglutarate + NADPH + H+ (R00114, EC 1.4.1.13). Catalysed by glutamate synthase (NADPH) small chain: B379_14045.
- L-Glutamate => L-Glutamine. ATP + L-Glutamate + Ammonia <=> ADP + Orthophosphate + L-Glutamine (R00253, EC 6.3.1.2). Catalysed by glutamine synthetase: glnA (B379_14860), glnA (B379_15475).
- L-Glutamine => Ammonia + L-Glutamate. L-Glutamine + H2O <=> L-Glutamate + Ammonia (R00256, EC 3.5.1.2, 6.3.5.5). Catalysed by carbamoyl-phosphate synthase small subunit: B379_03215; phosphoribosylformylglycinamidine synthase subunit PurQ / glutaminase: B379_05365.
- L-Glutamine => Carbamoyl phosphate. 2 ATP + L-Glutamine + HCO3- + H2O <=> 2 ADP + Orthophosphate + L-Glutamate + Carbamoyl phosphate (R00575, EC 6.3.5.5). Catalysed by carbamoyl-phosphate synthase small subunit: B379_03215.
- 2-Oxoglutaramate => 2-Oxoglutarate. 2-Oxoglutaramate + H2O <=> 2-Oxoglutarate + Ammonia (R00269, EC 3.5.1.3). Catalysed by omega-amidase: B379_02415.
- L-Glutamine => D-Glucosamine 6-phosphate. L-Glutamine + D-Fructose 6-phosphate <=> L-Glutamate + D-Glucosamine 6-phosphate (R00768, EC 2.6.1.16). Catalysed by glutamine---fructose-6-phosphate transaminase (isomerizing): glmS (B379_05935).
- L-Glutamine => 5-Phosphoribosylamine. 5-Phosphoribosylamine + Diphosphate + L-Glutamate <=> L-Glutamine + 5-Phospho-alpha-D-ribose 1-diphosphate + H2O (R01072, EC 2.4.2.14). Catalysed by amidophosphoribosyltransferase: B379_05355.
- (S)-1-Pyrroline-5-carboxylate <=> L-Glutamate. (S)-1-Pyrroline-5-carboxylate + NAD+ + 2 H2O <=> L-Glutamate + NADH + H+ (R00707, EC 1.2.1.88). Catalysed by 1-pyrroline-5-carboxylate dehydrogenase: pruA (B379_00810), pruA (B379_05290).
- (S)-1-Pyrroline-5-carboxylate <=> L-Glutamate. (S)-1-Pyrroline-5-carboxylate + NADP+ + 2 H2O <=> L-Glutamate + NADPH + H+ (R00708, EC 1.2.1.88). Catalysed by 1-pyrroline-5-carboxylate dehydrogenase: pruA.
- Pyruvate => L-Alanine. L-Alanine + NAD+ + H2O <=> Pyruvate + Ammonia + NADH + H+ (R00396, EC 1.4.1.1). Catalysed by alanine dehydrogenase: ald (B379_07210).
- 2-Oxosuccinamate => Oxaloacetate. 2-Oxosuccinamate + H2O <=> Oxaloacetate + Ammonia (R00348, EC 3.5.1.3). Catalysed by omega-amidase: B379_02415.
- L-Aspartate <=> Oxaloacetate. L-Aspartate + 2-Oxoglutarate <=> Oxaloacetate + L-Glutamate (R00355, EC 2.6.1.1). Catalysed by aspartate aminotransferase: B379_13565.
- L-Aspartate => Oxaloacetate. L-Aspartate + H2O + Oxygen <=> Oxaloacetate + Ammonia + Hydrogen peroxide (R00357, EC 1.4.3.16). Catalysed by L-aspartate oxidase: B379_11110.
- L-Asparagine => L-Aspartate. L-Asparagine + H2O <=> L-Aspartate + Ammonia (R00485, EC 3.5.1.1). Catalysed by L-asparaginase: B379_02615.
- L-Aspartate => Fumarate. L-Aspartate <=> Fumarate + Ammonia (R00490, EC 4.3.1.1). Catalysed by aspartate ammonia-lyase: aspA (B379_02610).
- L-Aspartate <=> L-Asparagine. ATP + L-Aspartate + L-Glutamine + H2O <=> AMP + Diphosphate + L-Asparagine + L-Glutamate (R00578, EC 6.3.5.4). Catalysed by asparagine synthase (glutamine-hydrolysing): asnB (B379_03490), asnB (B379_13960).
- L-Aspartate => N6-(1,2-Dicarboxyethyl)-AMP. GTP + IMP + L-Aspartate <=> GDP + Orthophosphate + N6-(1,2-Dicarboxyethyl)-AMP (R01135, EC 6.3.4.4). Catalysed by adenylosuccinate synthase: B379_07005.
- N6-(1,2-Dicarboxyethyl)-AMP => Fumarate. N6-(1,2-Dicarboxyethyl)-AMP <=> Fumarate + AMP (R01083, EC 4.3.2.2). Catalysed by adenylosuccinate lyase: B379_05380.
- L-Aspartate => N-Carbamoyl-L-aspartate. Carbamoyl phosphate + L-Aspartate <=> Orthophosphate + N-Carbamoyl-L-aspartate (R01397, EC 2.1.3.2). Catalysed by aspartate carbamoyltransferase catalytic subunit: B379_01485.
- L-Aspartate => N-(L-Arginino)succinate. ATP + L-Citrulline + L-Aspartate <=> AMP + Diphosphate + N-(L-Arginino)succinate (R01954, EC 6.3.4.5). Catalysed by argininosuccinate synthase: B379_10260.
- N-(L-Arginino)succinate => Fumarate. N-(L-Arginino)succinate <=> Fumarate + L-Arginine (R01086, EC 4.3.2.1). Catalysed by argininosuccinate lyase: argH (B379_10265).
